EMBL GEMs Cellulophaga fucicola DSM 24786: Nucleotides and nucleic acids
Organism: Cellulophaga fucicola DSM 24786
4 reactions and 3 genes.
The model file names no subsystems; reactions are grouped by the subsystem or pathway that their identifiers have in BiGG, VMH, KEGG or MetaCyc, so a group may be only a fragment of its pathway.

reaction | equation | compartment | EC | gene rule | PMID
ADADir: Deoxycytidine kinase | ATP + Deoxycytidine → ADP + DCMP + H+ | cytosol | 2.7.1.145, 2.7.1.213, 2.7.1.74 | WP_072303379.1 | -
DINSK: Deoxyinosine kinase | ATP + Deoxyinosine → ADP + DIMP | cytosol | - | WP_072303408.1 | -
PRAIS_1: Phosphoribosylaminoimidazole synthetase | ATP + 2-(Formamido)-N1-(5-phospho-D-ribosyl)acetamidine → ADP + 5-amino-1-(5-phospho-D-ribosyl)imidazole + H+ + Phosphate | cytosol | 6.3.3.1 | WP_072304812.1 | -
URIC: Uricase | 2 H2O + O2 + Urate → Allantoin + CO2 + Hydrogen peroxide | cytosol | 1.7.3.3 | - | -